Pathway: Asthma - Macaca nemestrina (pig-tailed macaque)
KEGG pathway mni05310
Organism: Macaca nemestrina (pig-tailed macaque) (Eukaryotes > Animals > Mammals > Primates)
Projected from a reference pathway through KEGG orthologs, so not all of it need apply to this organism.
Class: Human Diseases > Immune disease

Interactions and regulation (reference wiring, genes placed by orthology):
- Key: -> activation, -| inhibition, => induced expression, =| repressed expression, --- binding, -+- dissociation, ..> indirect effect, -/- lost interaction, ... state change.
- 105467354 [MHC2] group (105467354 [MHC2], 105467356 [MHC2], 105467357 [MHC2], 105467361 [MHC2], 105470432 [MHC2], 105470433 [MHC2], 105474413 [MHC2], 105474415 [MHC2], 105474416 [MHC2], 105474417 [MHC2], 105474426 [MHC2], 105474428 [MHC2], 105474430 [MHC2], 105474433 [MHC2], 105474435 [MHC2], 105474436 [MHC2], 105474570 [MHC2]) -> 105471202 [TRBV]
- CD40LG -> CD40
- 105489886 [IGH] --- FCER1A/MS4A2/FCER1G

Genes:
- TNF (105497642): tumor necrosis factor isoform X2 [K03156]
- CD40 (105496469): tumor necrosis factor receptor superfamily member 5 [K03160]
- CD40LG (105481370): tumor necrosis factor ligand superfamily member 5 [K03161]
- IL3 (105467189): interleukin-3 [K04736]
- IL5 (105467174): interleukin-5 [K05428]
- IL4 (105467168): interleukin-4 isoform X1 [K05430]
- IL9 (105467115): interleukin 9 [K05432]
- IL13 (105467171): interleukin 13 [K05435]
- IL10 (105484849): interleukin-10 precursor [K05443]
- 105467354: HLA class II histocompatibility antigen, DRB1-9 beta chain precursor [K06752]
- 105467356: HLA class II histocompatibility antigen, DRB1-11 beta chain precursor [K06752]
- 105467357: mamu class II histocompatibility antigen, DR alpha chain precursor [K06752]
- 105467361: HLA class II histocompatibility antigen, DRB1-1 beta chain-like [K06752]
- 105470432: HLA class II histocompatibility antigen, DQ alpha 1 chain precursor [K06752]
- 105470433: HLA class II histocompatibility antigen, DQ beta 1 chain precursor [K06752]
- 105474413: HLA class II histocompatibility antigen, DRB1-11 beta chain [K06752]
- 105474415: HLA class II histocompatibility antigen, DQ alpha 1 chain [K06752]
- 105474416: HLA class II histocompatibility antigen, DQ beta 1 chain [K06752]
- 105474417: HLA class II histocompatibility antigen, DO beta chain [K06752]
- 105474426: HLA class II histocompatibility antigen, DM beta chain isoform X1 [K06752]
- 105474428: HLA class II histocompatibility antigen, DM alpha chain isoform X1 [K06752]
- 105474430: HLA class II histocompatibility antigen, DO alpha chain isoform X1 [K06752]
- 105474433: HLA class II histocompatibility antigen, DP beta 1 chain [K06752]
- 105474435: HLA class II histocompatibility antigen, DP alpha 1 chain precursor [K06752]
- 105474436: HLA class II histocompatibility antigen, DP beta 1 chain-like isoform X1 [K06752]
- 105474570: HLA class II histocompatibility antigen, DRB1-1 beta chain-like [K06752]
- 105489886: immunoglobulin heavy variable 4-4 [K06856]
- FCER1G (105498208): high affinity immunoglobulin epsilon receptor subunit gamma [K07983]
- FCER1A (105498140): high affinity immunoglobulin epsilon receptor subunit alpha [K08089]
- MS4A2 (105464614): high affinity immunoglobulin epsilon receptor subunit beta isoform X2 [K08090]
- 105471202: LOW QUALITY PROTEIN: uncharacterized protein LOC105471202 [K10785]
- PRG2 (105496054): bone marrow proteoglycan [K10786]
- 105496556: eosinophil cationic protein [K10787; EC 3.1.27.-]
- RNASE3 (105496557): eosinophil cationic protein [K10787; EC 3.1.27.-]
- EPX (105476814): eosinophil peroxidase [K10788; EC 1.11.1.7]
- CCL11 (105485160): C-C motif chemokine 11 [K16597]
